Organism: Panicum hallii
Source: PhalliiCyc enzyme list, placed on PMN pathways by enzyme name (computationally predicted pathway/genome database)

Steps:
1. H+ + antheraxanthin + L-ascorbate => zeaxanthin + dehydroascorbate + H2O (EC 1.10.99.3)
   enzyme: Violaxanthin de-epoxidase, encoded by Pahal.5G181500, Pahal.7G118100
   follows step 2
2. zeaxanthin + 2 reduced ferredoxin [iron-sulfur] cluster + 2 H+ + dioxygen => antheraxanthin + 2 oxidized ferredoxin [iron-sulfur] cluster + H2O (EC 1.14.13.90)
   enzyme: Zeaxanthin epoxidase, encoded by Pahal.7G169500, Pahal.7G299300, Pahal.8G014300, Pahal.6G216000, Pahal.9G600666, Pahal.7G169900, Pahal.3G013200
3. H+ + violaxanthin + L-ascorbate => antheraxanthin + dehydroascorbate + H2O (EC 1.10.99.3)
   enzyme: Violaxanthin de-epoxidase, encoded by Pahal.5G181500, Pahal.7G118100
   follows step 4
4. antheraxanthin + 2 reduced ferredoxin [iron-sulfur] cluster + 2 H+ + dioxygen => violaxanthin + 2 oxidized ferredoxin [iron-sulfur] cluster + H2O (EC 1.14.13.90)
   no enzyme is linked to this step in the database
   follows step 2

Genes (9): Pahal.5G181500, Pahal.7G118100, Pahal.7G169500, Pahal.7G299300, Pahal.8G014300, Pahal.6G216000, Pahal.9G600666, Pahal.7G169900, Pahal.3G013200

Pathway name: violaxanthin, antheraxanthin and zeaxanthin interconversion

Identifier: PWY-5945
Synonyms: xanthophyll cycle; VAZ cycle; violaxanthin, antheraxanthin and zeaxanthin cycle
Pathway class: C40 Carotenoid Biosynthesis; Metabolite Interconversion
Part of: superpathway of carotenoid biosynthesis in plants
Evidence in the reference record: computational, experimental
References: PMID 12237386

Summary (from the reference record of this pathway):
General information: Carotenoids with cyclic ends are integral constituents of plants, algae and cyanobacteria photosynthetic reaction centers. Animals, including humans, cannot synthesize carotenoids, although they are an essential source of retinoids and vitamin A. These isoprenoids pigments are lipid-soluble and are involved in a variety of functions including: protection against photooxidative stress through energy-dissipation of excess light absorbed by the antenna pigments; light-harvest for photosynthesis; the prominent lutein, as well as zeaxanthin, are involved in the reduction of cataract and macular degeneration; others are exploited as coloring agents in flowers and fruits to attract pollinators (and in industry as food colorant) and agents of seed dispersal; finally they are precursors for the plant growth hormone abscisic acid and vitamin A (for a succinct review of the applications of carotenoids, see [PMID 15012246]). Carotenoids are C40 isoprenoids which consist of eight isoprene units and can be divided in two major groups: carotene and xanthophylls. Carotenes are linear or cyclized hydrocarbons such as lycopene, α-carotene and β-carotene. Xanthophylls are oxygenated derivatives (epoxy, keto or hydroxyl groups) of carotenes; for example: lutein, zeaxanthin. The carotenoid composition varies from species to species; the concentration and composition of xanthophylls are affected by light intensity and the accumulation of specific carotenoids in fruit and flower chromoplasts is a highly, developmentally regulated process [PMID 12232210, 8485401]. Important carotenoids variations are observed during fruit ripening (for review, see [PMID 10205893]). Higher plant chloroplasts typically accumulate lutein, β-carotene, violaxanthin and neoxanthin in the thylakoid membrane-bound photosystems [PMID 1885603]. β-Carotene is generally found in the reaction center where it plays a critical photoprotective role by quenching triplet chlorophyll and singlet oxygen, and can undergo rapid degradation during photooxidation. Adjacent to the reaction centers, in the core complex proteins, β-carotene and lutein can be found [PMID 1885603, 8444169]. Finally, the surrounding antenna complexes contain xanthophylls (lutein, violaxanthin and neoxanthin) [PMID 1885603, 8444169]. In the chromoplasts of ripening fruits and flower petals, and in the chloroplasts of senescing leaves, the carotenoids are found in membranes or in oil bodies or other structures within the stroma. This pathway: The epoxidation reaction of the xanthophyll cycle consists of the conversion of zeaxanthin to antheraxanthin and violaxanthin and is carried out by the zeaxanthin epoxidase. The isolated cDNA for this enzyme from tobacco was used to identify potential epoxidases of other plants. It has been demonstrated that in Arabidopsis plants defective in osmotic stress-regulated gene induction the LOS6/ABA1 gene encodes a zeaxanthin epoxidase that functions in ABA biosynthesis [PMID 11779861].
